FAD biosynthesis in Marinobacter salinus

Class: Cofactor biosynthesis. Proteins placed by automatic annotation (unreviewed entries).

Sub-pathway: FAD from FMN
Step 1 of 1: FAD synthase (EC 2.7.7.2); riboflavin kinase (EC 2.7.1.26). Genes: BKP64_11800 (A0A1D9GME8)
  FMN + ATP + H(+) = FAD + diphosphate [RHEA:17237]
  riboflavin + ATP = FMN + ADP + H(+) [RHEA:14357]
